Histidine metabolism - Faecalibacter bovis
KEGG pathway fbo00340
Organism: Faecalibacter bovis (Prokaryotes > Bacteria > Bacteroidota > Faecalibacter)
Projected from a reference pathway through KEGG orthologs, so not all of it need apply to this organism.
Class: Metabolism > Amino acid metabolism

[Histidine biosynthesis, PRPP => histidine (module M00026, complete in this genome)]
(1) 5-Phospho-alpha-D-ribose 1-diphosphate <=> 1-(5-Phospho-D-ribosyl)-ATP. 1-(5-Phospho-D-ribosyl)-ATP + Diphosphate <=> ATP + 5-Phospho-alpha-D-ribose 1-diphosphate (R01071, EC 2.4.2.17). Catalysed by ATP phosphoribosyltransferase: J9309_03575.
(2) 1-(5-Phospho-D-ribosyl)-ATP => Phosphoribosyl-AMP. 1-(5-Phospho-D-ribosyl)-ATP + H2O <=> Phosphoribosyl-AMP + Diphosphate (R04035, EC 3.6.1.31). Catalysed by phosphoribosyl-AMP cyclohydrolase / phosphoribosyl-ATP pyrophosphohydrolase: J9309_03615, hisE (J9309_07990).
(3) Phosphoribosyl-AMP => 5-(5-Phospho-D-ribosylaminoformimino)-1-(5-phosphoribosyl)-imidazole-4-carboxamide. Phosphoribosyl-AMP + H2O <=> 5-(5-Phospho-D-ribosylaminoformimino)-1-(5-phosphoribosyl)-imidazole-4-carboxamide (R04037, EC 3.5.4.19). Catalysed by phosphoribosyl-AMP cyclohydrolase / phosphoribosyl-ATP pyrophosphohydrolase: J9309_03615, hisE.
(4) 5-(5-Phospho-D-ribosylaminoformimino)-1-(5-phosphoribosyl)-imidazole-4-carboxamide <=> N-(5'-Phospho-D-1'-ribulosylformimino)-5-amino-1-(5''-phospho-D-ribosyl)-4-imidazolecarboxamide (R04640, EC 5.3.1.16). Catalysed by phosphoribosylformimino-5-aminoimidazole carboxamide ribotide isomerase: hisA (J9309_03600).
(5) N-(5'-Phospho-D-1'-ribulosylformimino)-5-amino-1-(5''-phospho-D-ribosyl)-4-imidazolecarboxamide => D-erythro-1-(Imidazol-4-yl)glycerol 3-phosphate. N-(5'-Phospho-D-1'-ribulosylformimino)-5-amino-1-(5''-phospho-D-ribosyl)-4-imidazolecarboxamide + L-Glutamine <=> D-erythro-1-(Imidazol-4-yl)glycerol 3-phosphate + 1-(5'-Phosphoribosyl)-5-amino-4-imidazolecarboxamide + L-Glutamate (R04558, EC 4.3.2.10). Catalysed by imidazole glycerol-phosphate synthase subunit HisF: hisF (J9309_03610); imidazole glycerol-phosphate synthase subunit HisH: hisH (J9309_03595).
(6) D-erythro-1-(Imidazol-4-yl)glycerol 3-phosphate => 3-(Imidazol-4-yl)-2-oxopropyl phosphate. D-erythro-1-(Imidazol-4-yl)glycerol 3-phosphate <=> 3-(Imidazol-4-yl)-2-oxopropyl phosphate + H2O (R03457, EC 4.2.1.19). Catalysed by imidazoleglycerol-phosphate dehydratase / histidinol-phosphatase: hisB (J9309_03590).
(7) 3-(Imidazol-4-yl)-2-oxopropyl phosphate <=> L-Histidinol phosphate. L-Histidinol phosphate + 2-Oxoglutarate <=> 3-(Imidazol-4-yl)-2-oxopropyl phosphate + L-Glutamate (R03243, EC 2.6.1.9). Catalysed by histidinol-phosphate aminotransferase: hisC (J9309_03585).
(8) L-Histidinol phosphate => L-Histidinol. L-Histidinol phosphate + H2O <=> L-Histidinol + Orthophosphate (R03013, EC 3.1.3.15). Catalysed by imidazoleglycerol-phosphate dehydratase / histidinol-phosphatase: hisB.
(9) L-Histidinol => L-Histidinal. L-Histidinol + NAD+ <=> L-Histidinal + NADH + H+ (R03012, EC 1.1.1.23). Catalysed by histidinol dehydrogenase: hisD (J9309_03580).
(10) L-Histidinal => L-Histidine. L-Histidinal + H2O + NAD+ <=> L-Histidine + NADH + H+ (R01163, EC 1.1.1.23). Catalysed by histidinol dehydrogenase: hisD.

[Histidine degradation, histidine => N-formiminoglutamate => glutamate (module M00045, complete in this genome)]
(1) L-Histidine => Urocanate. L-Histidine <=> Urocanate + Ammonia (R01168, EC 4.3.1.3). Catalysed by histidine ammonia-lyase: hutH (J9309_03355).
(2) Urocanate => 4-Imidazolone-5-propanoate. 4-Imidazolone-5-propanoate <=> Urocanate + H2O (R02914, EC 4.2.1.49). Catalysed by urocanate hydratase: J9309_03365.
(3) 4-Imidazolone-5-propanoate => N-Formimino-L-glutamate. 4-Imidazolone-5-propanoate + H2O <=> N-Formimino-L-glutamate (R02288, EC 3.5.2.7). Catalysed by imidazolonepropionase: J9309_01240.
(4) N-Formimino-L-glutamate => N-Formyl-L-glutamate. Reaction R02286. No gene is listed for this step.
(5) N-Formyl-L-glutamate => L-Glutamate. Reaction R00525. No gene is listed for this step.
* Alternative to steps 4-5: N-Formimino-L-glutamate => L-Glutamate. N-Formimino-L-glutamate + H2O <=> L-Glutamate + Formamide (R02285, EC 3.5.3.8). Catalysed by formiminoglutamase: hutG (J9309_03185).

[Further reactions]
* Imidazole-4-acetaldehyde => Imidazole-4-acetate. Imidazole-4-acetaldehyde + NAD+ + H2O <=> Imidazole-4-acetate + NADH + H+ (R04065, EC 1.2.1.3). Catalysed by aldehyde dehydrogenase (NAD+): J9309_11560.

[Modules complete in this genome]
* Histidine biosynthesis, PRPP => histidine (M00026)
* Histidine degradation, histidine => N-formiminoglutamate => glutamate (M00045)
